Gut microbiome atlas model msp_1124: Starch and sucrose metabolism
Organism: unclassified Lachnospiraceae (metagenomic species pangenome msp_1124)
16 reactions.
The model file names no subsystems; reactions are grouped by the subsystem or pathway that their identifiers have in BiGG, VMH, KEGG or MetaCyc, so a group may be only a fragment of its pathway.

1. beta-D-Glucoside glucohydrolase (rxn00020), EC 3.2.1.21
   H2O + CELB → 2 beta-D-Glucose  (cytosol)

2. 1,4-beta-D-Glucan glucohydrolase (rxn00222), EC 3.2.1.74, 3.2.1.21
   H2O + CELB → 2 D-Glucose  (cytosol)

3. Cellobiose:orthophosphate alpha-D-glucosyltransferase (rxn00698), EC 2.4.1.20
   Phosphate + H+ + CELB ⇌ D-Glucose + Glucose-1-phosphate  (cytosol)

4. Maltose:orthophosphate 1-beta-D-glucosyltransferase (rxn01132), EC 2.4.1.8
   Phosphate + H+ + Maltose ⇌ D-Glucose + beta-D-Glucose 1-phosphate  (cytosol)

5. Amylomaltase (maltotriose) (rxn08126), EC 2.4.1.25
   Maltose + Amylotriose ⇌ D-Glucose + Maltotetraose  (cytosol)

6. Amylomaltase (maltotetraose) (rxn08127), EC 2.4.1.25
   Maltose + Maltotetraose ⇌ D-Glucose + Maltopentaose  (cytosol)

7. Amylomaltase (maltopentaose) (rxn08128), EC 2.4.1.25
   Maltose + Maltopentaose ⇌ D-Glucose + Maltohexaose  (cytosol)

8. beta-D-Glucose 1-phosphate 1,6-phosphomutase (rxn01967), EC 5.4.2.6
   beta-D-Glucose 1-phosphate ⇌ beta-D-Glucose 6-phosphate  (cytosol)

9. Sucrose:orthophosphate alpha-D-glucosyltransferase (rxn00577), EC 2.4.1.7
   Phosphate + H+ + Sucrose ⇌ D-Fructose + Glucose-1-phosphate  (cytosol)

10. ATP:alpha-D-glucose-1-phosphate adenyltransferase (rxn00695), EC 2.7.7.27
   ATP + Glucose-1-phosphate ⇌ PPi + ADPglucose  (cytosol)

11. 1,4-alpha-D-Glucan:orthophosphate alpha-D-glucosyltransferase (rxn06096), EC 2.4.1.1
   Phosphate + H+ + Starch ⇌ Glucose-1-phosphate + Amylose  (cytosol)

12. UDPglucuronate 4-epimerase (rxn01008), EC 5.1.3.6
   UDPglucuronate ⇌ UDPgalacturonate  (cytosol)

13. Cyclomaltodextrin dextrin-hydrolase (decyclizing) (rxn06316), EC 3.2.1.54
   H2O + Cyclomaltodextrin → Maltodextrin  (cytosol)

14. D-Glucoside glucohydrolase (rxn06403), EC 3.2.1.21
   H2O + D-Glucoside → D-Glucose + ROH  (cytosol)

15. 1,4-alpha-D-Glucan maltohydrolase (rxn06097), EC 3.2.1.2
   Starch → 4 D-Glucose + Maltose  (cytosol)

16. alpha-D-Glucoside glucohydrolase (rxn00022), EC 3.2.1.20
   H2O + Maltose → 2 D-Glucose  (cytosol)